Nitrogen metabolism in Phytophthora infestans (strain T30-4)
Subsystem of Path2Models BMID000000140564, a genome-scale metabolic model of Phytophthora infestans (strain T30-4). It holds 9 reactions and 16 genes.
The model assigns no subsystems; reactions are grouped by the KEGG pathway of their KEGG reaction, so a group may be only a fragment of its pathway. Arrows are two-way because the pipeline did not curate directions.

- H(+) + L-glutamine zwitterion + ADP + phosphate <-> NH4(+) + ATP + L-glutamate in the intracellular. L-Glutamate:ammonia ligase (ADP-forming) (EC 6.3.1.2), encoded by PITG_14180.
- H(+) + 2-oxoglutarate + L-glutamine zwitterion + NADPH <-> NADP(+) + 2 L-glutamate in the intracellular. L-Glutamate:NADP+ oxidoreductase (transaminating) (EC 1.4.1.13), encoded by PITG_07380 or PITG_12037 or PITG_07671 or PITG_11116 or PITG_11926.
- H(+) + NADH(2-) + 2-oxoglutarate + L-glutamine zwitterion <-> NAD(+) + 2 L-glutamate in the intracellular. L-glutamate:NAD+ oxidoreductase (transaminating) (EC 1.4.1.14), encoded by PITG_07380 or PITG_12037 or PITG_07671 or PITG_11116 or PITG_11926.
- H2O + NAD(+) + L-glutamate <-> H(+) + NADH(2-) + NH4(+) + 2-oxoglutarate in the intracellular. L-glutamate:NAD+ oxidoreductase (deaminating) (EC 1.4.1.2, 1.4.1.3, 1.4.1.4), encoded by PITG_11116 or PITG_11926 or PITG_07671 or PITG_07380 or PITG_12037.
- H2O + NADP(+) + L-glutamate <-> H(+) + NH4(+) + 2-oxoglutarate + NADPH in the intracellular. L-Glutamate:NADP+ oxidoreductase (deaminating) (EC 1.4.1.13, 1.4.1.2, 1.4.1.3, 1.4.1.4), encoded by PITG_07671 or PITG_07380 or PITG_11116 or PITG_11926 or PITG_12037.
- 3 H(+) + carbamoyl phosphate(2-) + 2 ADP + phosphate <-> CO(2) + NH4(+) + H2O + 2 ATP in the intracellular. Carbon-dioxide:ammonia ligase (ADP-forming,carbamate-phosphorylating) (EC 6.3.4.16), encoded by PITG_03098.
- H(+) + bicarbonate <-> CO(2) + H2O in the intracellular. carbonate hydro-lyase (carbon-dioxide-forming) (EC 1.6.5.4, 4.2.1.1), encoded by PITG_08497 or PITG_14412 or PITG_17837 or PITG_17842 or PITG_17844 or PITG_17848 or PITG_18284 or PITG_21981.
- 5 H(+) + 3 NADH(2-) + nitrite <-> NH4(+) + 2 H2O + 3 NAD(+) in the intracellular. NIRBD-RXN.c (EC 1.6.6.-, 1.7.1.4), encoded by PITG_13013.
- 5 H(+) + nitrite + 3 NADPH <-> NH4(+) + 2 H2O + 3 NADP(+) in the intracellular. Nitrite reductase (NAD(P)H) (EC 1.7.1.4), encoded by PITG_13013.